# Arginine biosynthesis - Pseudoclavibacter triregionum
KEGG pathway psev00220
Organism: Pseudoclavibacter triregionum (Prokaryotes > Bacteria > Actinomycetota > Pseudoclavibacter)
Derived from the reference map by orthology, which does not show that the pathway is active here.
Class: Metabolism > Amino acid metabolism

## Arginine biosynthesis, ornithine => arginine (module M00844, complete in this genome)
1. Carbamoyl phosphate + L-Ornithine => L-Citrulline. Carbamoyl phosphate + L-Ornithine <=> Orthophosphate + L-Citrulline (R01398, EC 2.1.3.3). Catalysed by ornithine carbamoyltransferase: argF (USB125703_02097).
2. L-Citrulline + L-Aspartate => N-(L-Arginino)succinate. ATP + L-Citrulline + L-Aspartate <=> AMP + Diphosphate + N-(L-Arginino)succinate (R01954, EC 6.3.4.5). Catalysed by argininosuccinate synthase: argG (USB125703_02096).
3. N-(L-Arginino)succinate => L-Arginine + Fumarate. N-(L-Arginino)succinate <=> Fumarate + L-Arginine (R01086, EC 4.3.2.1). Catalysed by argininosuccinate lyase: argH (USB125703_02095).

## Arginine biosynthesis, glutamate => acetylcitrulline => arginine (module M00845, partly present)
1. L-Glutamate => N-Acetyl-L-glutamate. Acetyl-CoA + L-Glutamate <=> CoA + N-Acetyl-L-glutamate (R00259, EC 2.3.1.1). Catalysed by amino-acid N-acetyltransferase: argA (USB125703_00520); glutamate N-acetyltransferase / amino-acid N-acetyltransferase: argJ (USB125703_02099).
2. N-Acetyl-L-glutamate => N-Acetyl-L-glutamate 5-phosphate. ATP + N-Acetyl-L-glutamate <=> ADP + N-Acetyl-L-glutamate 5-phosphate (R02649, EC 2.7.2.8). Catalysed by acetylglutamate kinase: argB (USB125703_02098).
3. N-Acetyl-L-glutamate 5-phosphate => N-Acetyl-L-glutamate 5-semialdehyde. N-Acetyl-L-glutamate 5-semialdehyde + Orthophosphate + NADP+ <=> N-Acetyl-L-glutamate 5-phosphate + NADPH + H+ (R03443, EC 1.2.1.38). Catalysed by N-acetyl-gamma-glutamyl-phosphate reductase: argC (USB125703_02100).
4. N-Acetyl-L-glutamate 5-semialdehyde => N-Acetylornithine. Reaction R02283. No gene is listed for this step.
5. N-Acetylornithine + Carbamoyl phosphate => N-Acetyl-L-citrulline. Reaction R07245. No gene is listed for this step.
6. N-Acetyl-L-citrulline => L-Citrulline. N-Acetyl-L-citrulline + H2O <=> Acetate + L-Citrulline (R09107, EC 3.5.1.16). Catalysed by acetylornithine deacetylase: argE (USB125703_01940).
7. L-Citrulline + L-Aspartate => N-(L-Arginino)succinate. Reaction R01954 (argG), as in step 2 of module M00844.
8. N-(L-Arginino)succinate => L-Arginine + Fumarate. Reaction R01086 (argH), as in step 3 of module M00844.

## Ornithine biosynthesis, glutamate => ornithine (module M00028, partly present)
1. L-Glutamate => N-Acetyl-L-glutamate. Reaction R00259 (argA, argJ), as in step 1 of module M00845.
2. N-Acetyl-L-glutamate => N-Acetyl-L-glutamate 5-phosphate. Reaction R02649 (argB), as in step 2 of module M00845.
3. N-Acetyl-L-glutamate 5-phosphate => N-Acetyl-L-glutamate 5-semialdehyde. Reaction R03443 (argC), as in step 3 of module M00845.
4. N-Acetyl-L-glutamate 5-semialdehyde => N-Acetylornithine. Reaction R02283. No gene is listed for this step.
5. N-Acetylornithine => L-Ornithine. N-Acetylornithine + H2O <=> Acetate + L-Ornithine (R00669, EC 3.5.1.16). Catalysed by acetylornithine deacetylase: argE. Alternatively: N-Acetylornithine + L-Glutamate <=> L-Ornithine + N-Acetyl-L-glutamate (R02282, EC 2.3.1.35). Catalysed by glutamate N-acetyltransferase / amino-acid N-acetyltransferase: argJ.

## Ornithine-ammonia cycle (module M00978, partly present)
1. Ammonia => L-Glutamine. ATP + L-Glutamate + Ammonia <=> ADP + Orthophosphate + L-Glutamine (R00253, EC 6.3.1.2). Catalysed by glutamine synthetase: glnT (USB125703_01298), glnA2 (USB125703_01705), glnA (USB125703_01707).
2. L-Glutamine => Carbamoyl phosphate. 2 ATP + L-Glutamine + HCO3- + H2O <=> 2 ADP + Orthophosphate + L-Glutamate + Carbamoyl phosphate (R00575, EC 6.3.5.5). Catalysed by carbamoyl-phosphate synthase large subunit: carB (USB125703_01793); carbamoyl-phosphate synthase small subunit: carA (USB125703_01792).
3. Carbamoyl phosphate => L-Citrulline. Reaction R01398 (argF), as in step 1 of module M00844.
4. L-Citrulline => N-(L-Arginino)succinate. Reaction R01954 (argG), as in step 2 of module M00844.
5. N-(L-Arginino)succinate => L-Arginine. Reaction R01086 (argH), as in step 3 of module M00844.
6. L-Arginine => CO2 + Ammonia. Reaction R13308. No gene is listed for this step.

## Further reactions
- Ammonia <=> Carbamoyl phosphate. ATP + Ammonia + HCO3- <=> ADP + Carbamoyl phosphate + H2O (R00150, EC 2.7.2.2). Catalysed by carbamate kinase: arcC2 (USB125703_00014).
- L-Glutamate <=> Ammonia. L-Glutamate + NADP+ + H2O <=> 2-Oxoglutarate + Ammonia + NADPH + H+ (R00248, EC 1.4.1.4). Catalysed by glutamate dehydrogenase (NADP+): gdh (USB125703_00116).
- L-Glutamine => Ammonia. L-Glutamine + H2O <=> L-Glutamate + Ammonia (R00256, EC 3.5.1.2, 6.3.5.5). Catalysed by carbamoyl-phosphate synthase large subunit: carB; carbamoyl-phosphate synthase small subunit: carA; phosphoribosylformylglycinamidine synthase subunit PurQ / glutaminase: purQ (USB125703_00599).
- 2-Oxoglutarate => L-Glutamate. L-Aspartate + 2-Oxoglutarate <=> Oxaloacetate + L-Glutamate (R00355, EC 2.6.1.1). Catalysed by aspartate aminotransferase: USB125703_00906.

## Modules complete in this genome
- Arginine biosynthesis, ornithine => arginine (M00844)
